A KEGG organism pathway
Organism: Sanguibacter keddieii (Prokaryotes > Bacteria > Actinomycetota > Sanguibacter)
Derived from the reference map by orthology, which does not show that the pathway is active here.

## Reactions
- 1-Hydroxymethylnaphthalene => 1-Naphthaldehyde. 1-Hydroxymethylnaphthalene + NAD+ <=> 1-Naphthaldehyde + NADH + H+ (R06917, EC 1.1.1.1). Catalysed by acetaldehyde dehydrogenase / alcohol dehydrogenase: Sked_09620; alcohol dehydrogenase, propanol-preferring: Sked_00450.
- (2-Naphthyl)methanol => 2-Naphthaldehyde. (2-Naphthyl)methanol + NAD+ <=> 2-Naphthaldehyde + NADH + H+ (R06927, EC 1.1.1.1). Catalysed by acetaldehyde dehydrogenase / alcohol dehydrogenase: Sked_09620; alcohol dehydrogenase, propanol-preferring: Sked_00450.

The pathway described above: Naphthalene degradation - Sanguibacter keddieii
KEGG pathway ske00626
Class: Metabolism > Xenobiotics biodegradation and metabolism
